# TNF signaling pathway - Nyctereutes procyonoides (raccoon dog)
KEGG pathway npo04668
Organism: Nyctereutes procyonoides (raccoon dog) (Eukaryotes > Animals > Mammals > Carnivora)
Derived from the reference map by orthology, which does not show that the pathway is active here.
Class: Environmental Information Processing > Signal transduction

Tumor necrosis factor (TNF), as a critical cytokine, can induce a wide range of intracellular signal pathways including apoptosis and cell survival as well as inflammation and immunity. Activated TNF is assembled to a homotrimer and binds to its receptors (TNFR1, TNFR2) resulting in the trimerization of TNFR1 or TNFR2. TNFR1 is expressed by nearly all cells and is the major receptor for TNF (also called TNF-alpha). In contrast, TNFR2 is expressed in limited cells such as CD4 and CD8 T lymphocytes, endothelial cells, microglia, oligodendrocytes, neuron subtypes, cardiac myocytes, thymocytes and human mesenchymal stem cells. It is the receptor for both TNF and LTA (also called TNF-beta). Upon binding of the ligand, TNFR mediates the association of some adaptor proteins such as TRADD or TRAF2, which in turn initiate recruitment of signal transducers. TNFR1 signaling induces activation of many genes, primarily controlled by two distinct pathways, NF-kappa B pathway and the MAPK cascade, or apoptosis and necroptosis. TNFR2 signaling activates NF-kappa B pathway including PI3K-dependent NF-kappa B pathway and JNK pathway leading to survival.

Interactions and regulation (reference wiring, genes placed by orthology):
- Key: -> activation, -| inhibition, => induced expression, =| repressed expression, --- binding, -+- dissociation, ..> indirect effect, -/- lost interaction, ... state change.
- TNF -> TNFRSF1A
- TNFRSF1A -> TRADD
- TNFRSF1A -+- BAG4
- TRAF2/TRAF5 -> MAP3K7; MAP3K14; BIRC2/129497816 [BIRC2_3]
- BIRC2/129497816 [BIRC2_3] ubiquitinates RIPK1
- RIPK1 -> IKBKG
- MAP3K7 phosphorylates MAP2K4/MAP2K7, MAP2K3/MAP2K6 and IKBKB
- MAP2K3/MAP2K6 phosphorylates MAPK11 group (MAPK11, MAPK12, MAPK13, MAPK14)
- MAPK11 group -> CEBPB
- MAPK11 group ..> RPS6KA5/RPS6KA4
- RPS6KA5/RPS6KA4 -> CREB1 group (CREB1, CREB3, CREB3L1, CREB3L4, CREB3L2, CREB3L3, ATF2, ATF4, CREB5, ATF6B, 129518269 [CREB1])
- MAP2K4/MAP2K7 phosphorylates MAPK9/MAPK10/MAPK8
- MAPK9/MAPK10/MAPK8 ..> JUN/FOS
- MAPK9/MAPK10/MAPK8 -> ITCH (phosphorylation)
- ITCH -| CFLAR
- CFLAR -| CASP8/CASP10
- CASP8/CASP10 -> CASP7; CASP3
- IKBKB phosphorylates NFKBIA
- NFKBIA -+- RELA/NFKB1
- RELA/NFKB1 => CFLAR
- MAP3K14 phosphorylates CHUK
- MAP3K5 -> MAP2K4/MAP2K7
- MAP3K8 -> MAP2K4/MAP2K7
- MAP3K8 phosphorylates MAP2K1
- MAP2K1 phosphorylates MAPK1/MAPK3/129502349 [ERK]
- MAPK1/MAPK3/129502349 [ERK] ..> RPS6KA5/RPS6KA4
- RIPK1 --- RIPK3
- RIPK1 -> FADD (phosphorylation)
- FADD -> CASP8/CASP10
- PGAM5/129507302 [PGAM5] -> DNM1L (dephosphorylation)
- TNF/LTA -> TNFRSF1B
- TNFRSF1B -> TRAF2; DAB2IP
- TNFRSF1B -> IRF1 (indirect effect)
- TRAF2 -> PIK3CD group (PIK3CD, PIK3CA, PIK3CB, PIK3R1, PIK3R3, PIK3R2); MAP3K14; BIRC2/129497816 [BIRC2_3]
- MAP3K14 phosphorylates IKBKG/IKBKB/CHUK
- IKBKG/IKBKB/CHUK phosphorylates NFKBIA
- PIK3CD group ..> AKT1 group (AKT1, AKT2, AKT3, 129514778 [AKT], 129517633 [AKT]) (phosphorylation)
- BIRC2/129497816 [BIRC2_3] -> RIPK1
- RIPK1 -> MAP2K3
- MAP2K3 phosphorylates MAPK11 group
- DAB2IP ..> MAPK9/MAPK10/MAPK8
- MAPK9/MAPK10/MAPK8 phosphorylates JUN
- IRF1 => IFNB1

Genes:
- PIK3CD (129496789): phosphatidylinositol 4,5-bisphosphate 3-kinase catalytic subunit delta isoform isoform X1 [K00922; EC 2.7.1.153]
- PIK3CA (129498637): phosphatidylinositol 4,5-bisphosphate 3-kinase catalytic subunit alpha isoform [K00922; EC 2.7.1.153]
- PIK3CB (129507069): phosphatidylinositol 4,5-bisphosphate 3-kinase catalytic subunit beta isoform [K00922; EC 2.7.1.153]
- 129497419: matrix metalloproteinase-3 (stromelysin 1, progelatinase) [K01394; EC 3.4.24.17]
- MMP9 (129496726): matrix metalloproteinase-9 [K01403; EC 3.4.24.35]
- CASP3 (129503548): caspase-3 isoform X1 [K02187; EC 3.4.22.56]
- FADD (129503100): FAS-associated death domain protein [K02373]
- NFKB1 (129521190): nuclear factor NF-kappa-B p105 subunit isoform X1 [K02580]
- PIK3R1 (129513452): phosphatidylinositol 3-kinase regulatory subunit alpha isoform X1 [K02649]
- PIK3R3 (129520803): phosphatidylinositol 3-kinase regulatory subunit gamma isoform X1 [K02649]
- PIK3R2 (129522073): phosphatidylinositol 3-kinase regulatory subunit beta [K02649]
- RIPK1 (129507824): receptor-interacting serine/threonine-protein kinase 1 [K02861; EC 2.7.11.1]
- TNF (129512779): tumor necrosis factor [K03156]
- TNFRSF1A (129503428): tumor necrosis factor receptor superfamily member 1A isoform X1 [K03158]
- TRADD (129497106): tumor necrosis factor receptor type 1-associated DEATH domain protein isoform X1 [K03171]
- TRAF1 (129494886): TNF receptor-associated factor 1 [K03172]
- TRAF2 (129515072): TNF receptor-associated factor 2 [K03173; EC 2.3.2.27]
- TRAF3 (129496135): TNF receptor-associated factor 3 [K03174]
- MAP2K1 (129506345): dual specificity mitogen-activated protein kinase kinase 1 [K04368; EC 2.7.12.2]
- 129502349: mitogen-activated protein kinase 1/3 [K04371; EC 2.7.11.24]
- MAPK1 (129507918): mitogen-activated protein kinase 1 [K04371; EC 2.7.11.24]
- MAPK3 (129519082): mitogen-activated protein kinase 3 [K04371; EC 2.7.11.24]
- ATF4 (129511576): cyclic AMP-dependent transcription factor ATF-4 [K04374]
- FOS (129496401): protein c-Fos [K04379]
- FAS (129508172): tumor necrosis factor receptor superfamily member 6 [K04390]
- CASP7 (129493702): caspase-7 isoform X1 [K04397; EC 3.4.22.60]
- CASP8 (129523021): caspase-8 [K04398; EC 3.4.22.61]
- CASP10 (129522918): caspase 10 [K04400; EC 3.4.22.63]
- TAB1 (129511324): TGF-beta-activated kinase 1 and MAP3K7-binding protein 1 isoform X1 [K04403]
- TAB2 (129499952): TGF-beta-activated kinase 1 and MAP3K7-binding protein 2 [K04404]
- MAP3K8 (129515595): mitogen-activated protein kinase kinase kinase 8 [K04415; EC 2.7.11.25]
- MAP3K5 (129509222): LOW QUALITY PROTEIN: mitogen-activated protein kinase kinase kinase 5 [K04426; EC 2.7.11.25]
- MAP3K7 (129512811): mitogen-activated protein kinase kinase kinase 7 isoform X1 [K04427; EC 2.7.11.25]
- MAP2K4 (129497178): dual specificity mitogen-activated protein kinase kinase 4 isoform X1 [K04430; EC 2.7.12.2]
- MAP2K7 (129521885): dual specificity mitogen-activated protein kinase kinase 7 isoform X1 [K04431; EC 2.7.12.2]
- MAP2K3 (129497110): dual specificity mitogen-activated protein kinase kinase 3 [K04432; EC 2.7.12.2]
- MAP2K6 (129508745): dual specificity mitogen-activated protein kinase kinase 6 isoform X1 [K04433; EC 2.7.12.2]
- MAPK9 (129494670): mitogen-activated protein kinase 9 isoform X1 [K04440; EC 2.7.11.24]
- MAPK10 (129501796): mitogen-activated protein kinase 10 isoform X1 [K04440; EC 2.7.11.24]
- MAPK8 (129522825): mitogen-activated protein kinase 8 isoform X1 [K04440; EC 2.7.11.24]
- MAPK11 (129511619): mitogen-activated protein kinase 11 isoform X1 [K04441; EC 2.7.11.24]
- MAPK12 (129511620): mitogen-activated protein kinase 12 isoform X1 [K04441; EC 2.7.11.24]
- MAPK13 (129512956): mitogen-activated protein kinase 13 isoform X1 [K04441; EC 2.7.11.24]
- MAPK14 (129512957): mitogen-activated protein kinase 14 isoform X1 [K04441; EC 2.7.11.24]
- RPS6KA5 (129496343): ribosomal protein S6 kinase alpha-5 [K04445; EC 2.7.11.1]
- JUN (129497811): transcription factor Jun [K04448]
- ATF2 (129498595): cyclic AMP-dependent transcription factor ATF-2 isoform X1 [K04450]
- AKT1 (129495892): RAC-alpha serine/threonine-protein kinase [K04456; EC 2.7.11.1]
- AKT2 (129499851): RAC-beta serine/threonine-protein kinase isoform X1 [K04456; EC 2.7.11.1]
- AKT3 (129508823): RAC-gamma serine/threonine-protein kinase [K04456; EC 2.7.11.1]
- 129514778: RAC serine/threonine-protein kinase [K04456; EC 2.7.11.1]
- 129517633: RAC serine/threonine-protein kinase [K04456; EC 2.7.11.1]
- MAP3K14 (129512996): mitogen-activated protein kinase kinase kinase 14 isoform X1 [K04466; EC 2.7.11.25]
- CHUK (129493669): inhibitor of nuclear factor kappa-B kinase subunit alpha isoform X1 [K04467; EC 2.7.11.10]
- IL1B (129510730): interleukin-1 beta [K04519]
- SOCS3 (129497119): suppressor of cytokine signaling 3 [K04696]
- CFLAR (129522736): CASP8 and FADD-like apoptosis regulator isoform X1 [K04724]
- XIAP (129517703): E3 ubiquitin-protein ligase XIAP [K04725; EC 2.3.2.27]
- NFKBIA (129499457): NF-kappa-B inhibitor alpha [K04734]
- RELA (129503049): transcription factor p65 isoform X1 [K04735]
- TNFRSF1B (129513994): tumor necrosis factor receptor superfamily member 1B isoform X1 [K05141]
- IL18R1 (129512169): interleukin-18 receptor 1 [K05173]
- IL6 (129502880): interleukin-6 [K05405]
- IFNB1 (129494739): interferon beta [K05415]
- LIF (129507481): leukemia inhibitory factor [K05419]
- CSF2 (129495169): granulocyte-macrophage colony-stimulating factor [K05427]
- VEGFC (129515076): LOW QUALITY PROTEIN: vascular endothelial growth factor C [K05449]
- VEGFD (129518657): vascular endothelial growth factor D [K05449]
- CSF1 (129519645): macrophage colony-stimulating factor 1 isoform X1 [K05453]
- LTA (129512469): lymphotoxin-alpha [K05468]
- 129519109: C-X-C motif chemokine 1/2/3 [K05505]
- 129520159: C-X-C motif chemokine 1/2/3 [K05505]
- 129520255: C-X-C motif chemokine 1/2/3 [K05505]
- 129519499: C-X-C motif chemokine 5/6 [K05506]
- CX3CL1 (129514274): C-X3-C motif chemokine 1 [K05508]
- ITCH (129494282): E3 ubiquitin-protein ligase Itchy homolog isoform X1 [K05632; EC 2.3.2.26]
- 129518269: cyclic AMP-responsive element-binding protein 1-like [K05870]
- CREB1 (129522997): cyclic AMP-responsive element-binding protein 1 isoform X1 [K05870]
- JAG1 (129523312): protein jagged-1 [K06052]
- ADAM17 (129510838): disintegrin and metalloproteinase domain-containing protein 17 isoform X1 [K06059; EC 3.4.24.86]
- ICAM1 (129522410): intercellular adhesion molecule 1 [K06490]
- SELE (129509155): E-selectin [K06494]
- VCAM1 (129519078): vascular cell adhesion protein 1 isoform X1 [K06527]
- IKBKB (129515857): inhibitor of nuclear factor kappa-B kinase subunit beta isoform X1 [K07209; EC 2.7.11.10]
- IKBKG (129517602): NF-kappa-B essential modulator isoform X1 [K07210]
- MMP14 (129499441): matrix metalloproteinase-14 (membrane-inserted) [K07763; EC 3.4.24.80]
- CYLD (129513592): ubiquitin carboxyl-terminal hydrolase CYLD [K08601; EC 3.4.19.12]
- RIPK3 (129499572): receptor-interacting serine/threonine-protein kinase 3 [K08847; EC 2.7.11.1]
- JUNB (129521835): transcription factor JunB [K09028]
- CREB5 (129502771): cyclic AMP-responsive element-binding protein 5 isoform X1 [K09047]
- CREB3 (129494799): cyclic AMP-responsive element-binding protein 3 isoform X1 [K09048]
- CREB3L1 (129503105): cyclic AMP-responsive element-binding protein 3-like protein 1 [K09048]
- CREB3L4 (129508719): cyclic AMP-responsive element-binding protein 3-like protein 4 isoform X1 [K09048]
- CREB3L2 (129515926): cyclic AMP-responsive element-binding protein 3-like protein 2 [K09048]
- CREB3L3 (129522278): cyclic AMP-responsive element-binding protein 3-like protein 3 [K09048]
- ATF6B (129513003): cyclic AMP-dependent transcription factor ATF-6 beta isoform X1 [K09049]
- BCL3 (129500882): B-cell CLL/lymphoma 3 protein [K09258]
- IRF1 (129494862): interferon regulatory factor 1 [K09444]
- BAG4 (129515917): BAG family molecular chaperone regulator 4 isoform X1 [K09558]
- TRAF5 (129505849): TNF receptor-associated factor 5 [K09849]
- CEBPB (129495071): CCAAT/enhancer binding protein (C/EBP), beta [K10048]
- NOD2 (129513782): nucleotide-binding oligomerization domain-containing protein 2 [K10165]
- TNFAIP3 (129509287): tumor necrosis factor alpha-induced protein 3 [K11859; EC 3.4.19.12]
- PTGS2 (129505764): prostaglandin G/H synthase 2 isoform X1 [K11987; EC 1.14.99.1]
- CCL5 (129516189): C-C motif chemokine 5 isoform X1 [K12499]
- CXCL10 (129501825): C-X-C motif chemokine 10 [K12671]
- TAB3 (129518333): TAK1-binding protein 3 [K12793]
- 129511180: C-C motif chemokine 2 [K14624]
- CCL20 (129493885): C-C motif chemokine 20 [K14625]
- 129507302: serine/threonine-protein phosphatase PGAM5 [K15637; EC 3.1.3.16]
- PGAM5 (129507522): serine/threonine-protein phosphatase PGAM5 [K15637; EC 3.1.3.16]
- BIRC2 (129497162): baculoviral IAP repeat-containing protein 2 [K16060]
- 129497816: baculoviral IAP repeat-containing protein 3 [K16060]
- EDN1 (129508391): endothelin-1 [K16366]
- RPS6KA4 (129500831): ribosomal protein S6 kinase alpha-4 [K16510; EC 2.7.11.1]
- DNM1L (129505536): dynamin-1-like protein isoform X1 [K17065; EC 3.6.5.5]
- DAB2IP (129503680): disabled homolog 2-interacting protein [K19901]
- FRMD8 (129501441): FERM domain-containing protein 8 [K23972]
